Organism: Panicum hallii
Source: MapMan bin assignment (PLAZA 5.0)

PLP-dependent serine racemase (1):
Pahal.7G248300

PLP-independent racemase (3):
Pahal.5G419700, Pahal.5G458000, Pahal.9G417500

MapMan bin: Amino acid metabolism > amino acid racemization
Identifier: 4.3
Parent bin: Amino acid metabolism
Child terms with annotated genes: Amino acid metabolism > amino acid racemization > PLP-dependent serine racemase (1); Amino acid metabolism > amino acid racemization > PLP-independent amino acid racemase (3)
